Organism: Salinibacterium amurskyense. Proteins placed by automatic annotation (unreviewed entries).

Sub-pathway: L-tryptophan from chorismate
Step 1 of 5: anthranilate synthase (EC 4.1.3.27). Genes: trpE (CLV85_1545, A0A2M9D9D7)
  chorismate + L-glutamine = anthranilate + pyruvate + L-glutamate + H(+) [RHEA:21732]
Step 2 of 5: anthranilate phosphoribosyltransferase (EC 2.4.2.18). Genes: trpD (CLV85_1671, A0A2M9D9Y0)
  N-(5-phospho-beta-D-ribosyl)anthranilate + diphosphate = 5-phospho-alpha-D-ribose 1-diphosphate + anthranilate [RHEA:11768]
Step 3 of 5: phosphoribosylanthranilate isomerase (EC 5.3.1.24). Genes: trpF (CLV85_0523, A0A2M9D6S2)
  N-(5-phospho-beta-D-ribosyl)anthranilate = 1-(2-carboxyphenylamino)-1-deoxy-D-ribulose 5-phosphate [RHEA:21540]
Step 4 of 5: indole-3-glycerol-phosphate synthase (EC 4.1.1.48). Genes: CLV85_1548 (A0A2M9D9E9)
  1-(2-carboxyphenylamino)-1-deoxy-D-ribulose 5-phosphate + H(+) = (1S,2R)-1-C-(indol-3-yl)glycerol 3-phosphate + CO2 + H2O [RHEA:23476]
Step 5 of 5: tryptophan synthase (EC 4.2.1.20). Genes: trpA (CLV85_1550, A0A2M9D9E6), trpB (CLV85_1549, A0A2M9D9L0)
  (1S,2R)-1-C-(indol-3-yl)glycerol 3-phosphate + L-serine = D-glyceraldehyde 3-phosphate + L-tryptophan + H2O [RHEA:10532]

Pathway: L-tryptophan biosynthesis (amino-acid biosynthesis) in Salinibacterium amurskyense.
